XMP biosynthesis via de novo pathway in Eumeta japonica

Class: Purine metabolism. Proteins placed by automatic annotation (unreviewed entries).

Sub-pathway: XMP from IMP
Step 1 of 1: IMP dehydrogenase (EC 1.1.1.205). Genes: ras (EVAR_4439_1, A0A4C1T175)
  IMP + NAD(+) + H2O = XMP + NADH + H(+) [RHEA:11708]
